# Inositol phosphate metabolism - Emys orbicularis (European pond turtle)
KEGG pathway eob00562
Organism: Emys orbicularis (European pond turtle) (Eukaryotes > Animals > Reptiles > Testudines)
Genes are placed on KEGG's reference pathway by orthology. The organism may not use every step.
Only part of this genome's gene assignments is listed here.
Class: Metabolism > Carbohydrate metabolism

[Inositol phosphate metabolism, Ins(1,3,4)P3 => phytate (module M00132, complete in this genome)]
1. 1D-myo-Inositol 1,3,4-trisphosphate => 1D-myo-Inositol 1,3,4,6-tetrakisphosphate. ATP + 1D-myo-Inositol 1,3,4-trisphosphate <=> ADP + 1D-myo-Inositol 1,3,4,6-tetrakisphosphate (R03429, EC 2.7.1.159). Catalysed by inositol-1,3,4-trisphosphate 5/6-kinase / inositol-tetrakisphosphate 1-kinase: ITPK1 (135878013).
2. 1D-myo-Inositol 1,3,4,6-tetrakisphosphate => 1D-myo-Inositol 1,3,4,5,6-pentakisphosphate. ATP + 1D-myo-Inositol 1,3,4,6-tetrakisphosphate <=> ADP + 1D-myo-Inositol 1,3,4,5,6-pentakisphosphate (R03478, EC 2.7.1.140). Catalysed by inositol-polyphosphate multikinase: IPMK (135881230).
3. 1D-myo-Inositol 1,3,4,5,6-pentakisphosphate => Phytic acid. Phytic acid + ADP <=> 1D-myo-Inositol 1,3,4,5,6-pentakisphosphate + ATP (R05202, EC 2.7.1.158). Catalysed by inositol-pentakisphosphate 2-kinase: IPPK (135881009).

[Inositol phosphate metabolism, PI=> PIP2 => Ins(1,4,5)P3 => Ins(1,3,4,5)P4 (module M00130, partly present)]
1. 1-Phosphatidyl-D-myo-inositol => 1-Phosphatidyl-1D-myo-inositol 4-phosphate. ATP + 1-Phosphatidyl-D-myo-inositol <=> ADP + 1-Phosphatidyl-1D-myo-inositol 4-phosphate (R03361, EC 2.7.1.67). Catalysed by phosphatidylinositol 4-kinase A: PI4KA (135890485); phosphatidylinositol 4-kinase B: PI4KB (135892148).
2. 1-Phosphatidyl-1D-myo-inositol 4-phosphate => 1-Phosphatidyl-D-myo-inositol 4,5-bisphosphate. Reaction R03469.
3. 1-Phosphatidyl-D-myo-inositol 4,5-bisphosphate => D-myo-Inositol 1,4,5-trisphosphate. 1-Phosphatidyl-D-myo-inositol 4,5-bisphosphate + H2O <=> D-myo-Inositol 1,4,5-trisphosphate + 1,2-Diacyl-sn-glycerol (R03435, EC 3.1.4.11). Catalysed by phosphatidylinositol phospholipase C, gamma-1: 135874120, PLCG1 (135887038); phosphatidylinositol phospholipase C, delta: PLCD1 (135874181); phosphatidylinositol phospholipase C, beta: PLCB1 (135875577), PLCB4 (135875851), PLCB2 (135878567), PLCB3 (135880824); phosphatidylinositol phospholipase C, gamma-2: PLCG2 (135888702); phosphatidylinositol phospholipase C, epsilon: PLCE1 (135881085); phosphatidylinositol phospholipase C, eta: PLCH1 (135883623), PLCH2 (135893513).
4. D-myo-Inositol 1,4,5-trisphosphate => 1D-myo-Inositol 1,3,4,5-tetrakisphosphate. ATP + D-myo-Inositol 1,4,5-trisphosphate <=> ADP + 1D-myo-Inositol 1,3,4,5-tetrakisphosphate (R03433, EC 2.7.1.127). Catalysed by 1D-myo-inositol-triphosphate 3-kinase: ITPKA (135878558).

[Inositol phosphate metabolism, Ins(1,3,4,5)P4 => Ins(1,3,4)P3 => myo-inositol (module M00131, partly present)]
1. 1D-myo-Inositol 1,3,4,5-tetrakisphosphate => 1D-myo-Inositol 1,3,4-trisphosphate. Reaction R03430.
2. 1D-myo-Inositol 1,3,4-trisphosphate => D-myo-Inositol 3,4-bisphosphate. Reaction R03427.
3. D-myo-Inositol 3,4-bisphosphate => 1D-myo-Inositol 3-phosphate. D-myo-Inositol 3,4-bisphosphate + H2O <=> 1D-myo-Inositol 3-phosphate + Orthophosphate (R04372, EC 3.1.3.66). Catalysed by inositol polyphosphate-4-phosphatase: INPP4A (135876866), INPP4B (135878935).
4. 1D-myo-Inositol 3-phosphate => myo-Inositol. 1D-myo-Inositol 3-phosphate + H2O <=> myo-Inositol + Orthophosphate (R01187, EC 3.1.3.25). Catalysed by myo-inositol-1(or 4)-monophosphatase: IMPA1 (135874363), IMPA2 (135874556).

[Further reactions]
1-Phosphatidyl-D-myo-inositol => Inositol 1-phosphate. 1-Phosphatidyl-D-myo-inositol + H2O <=> Inositol 1-phosphate + 1,2-Diacyl-sn-glycerol (R03332, EC 3.1.4.11). Catalysed by phosphatidylinositol phospholipase C, gamma-1: 135874120, PLCG1; phosphatidylinositol phospholipase C, delta: PLCD1; phosphatidylinositol phospholipase C, beta: PLCB1, PLCB4, PLCB2, PLCB3; phosphatidylinositol phospholipase C, gamma-2: PLCG2; phosphatidylinositol phospholipase C, epsilon: PLCE1; phosphatidylinositol phospholipase C, eta: PLCH1, PLCH2.
Inositol 1-phosphate => myo-Inositol. Inositol 1-phosphate + H2O <=> myo-Inositol + Orthophosphate (R01185, EC 3.1.3.25). Catalysed by myo-inositol-1(or 4)-monophosphatase: IMPA1, IMPA2.
3-Oxopropanoate => Acetyl-CoA. 3-Oxopropanoate + CoA + NAD+ <=> Acetyl-CoA + CO2 + NADH + H+ (R00705, EC 1.2.1.18, 1.2.1.27). Catalysed by malonate-semialdehyde dehydrogenase (acetylating) / methylmalonate-semialdehyde dehydrogenase: ALDH6A1 (135877491).
3-Oxopropanoate => Acetyl-CoA. 3-Oxopropanoate + CoA + NADP+ <=> Acetyl-CoA + CO2 + NADPH + H+ (R00706, EC 1.2.1.18). Catalysed by malonate-semialdehyde dehydrogenase (acetylating) / methylmalonate-semialdehyde dehydrogenase: ALDH6A1.
Glycerone phosphate => D-Glyceraldehyde 3-phosphate. D-Glyceraldehyde 3-phosphate <=> Glycerone phosphate (R01015, EC 5.3.1.1). Catalysed by triosephosphate isomerase (TIM): TPI1 (135881056).
1-Phosphatidyl-D-myo-inositol => 1-Phosphatidyl-1D-myo-inositol 3-phosphate. ATP + 1-Phosphatidyl-D-myo-inositol <=> ADP + 1-Phosphatidyl-1D-myo-inositol 3-phosphate (R03362, EC 2.7.1.137, 2.7.1.154). Catalysed by phosphatidylinositol 3-kinase: PIK3C3 (135880207); phosphatidylinositol-4-phosphate 3-kinase: PIK3C2A (135877478), PIK3C2B (135877524).
1-Phosphatidyl-1D-myo-inositol 3-phosphate => 1-Phosphatidyl-D-myo-inositol. 1-Phosphatidyl-1D-myo-inositol 3-phosphate + H2O <=> 1-Phosphatidyl-D-myo-inositol + Orthophosphate (R03363, EC 3.1.3.64, 3.1.3.67). Catalysed by myotubularin: MTM1 (135883376); phosphatidylinositol-3,4,5-trisphosphate 3-phosphatase and dual-specificity protein phosphatase PTEN: PTEN (135881106).
Phosphatidylinositol-3,4,5-trisphosphate => 1-Phosphatidyl-D-myo-inositol 4,5-bisphosphate. Phosphatidylinositol-3,4,5-trisphosphate + H2O <=> 1-Phosphatidyl-D-myo-inositol 4,5-bisphosphate + Orthophosphate (R04513, EC 3.1.3.67). Catalysed by phosphatidylinositol-3,4,5-trisphosphate 3-phosphatase and dual-specificity protein phosphatase PTEN: PTEN.
1-Phosphatidyl-D-myo-inositol 4,5-bisphosphate => 1-Phosphatidyl-1D-myo-inositol 4-phosphate. 1-Phosphatidyl-D-myo-inositol 4,5-bisphosphate + H2O <=> 1-Phosphatidyl-1D-myo-inositol 4-phosphate + Orthophosphate (R04404, EC 3.1.3.36). Catalysed by inositol polyphosphate 5-phosphatase INPP5B/F: OCRL (135883298); inositol polyphosphate 5-phosphatase INPP5E: INPP5E (135891191); synaptojanin: SYNJ2 (135875882), SYNJ1 (135895423).
1-Phosphatidyl-1D-myo-inositol 4-phosphate => 1-Phosphatidyl-1D-myo-inositol 3,4-bisphosphate. ATP + 1-Phosphatidyl-1D-myo-inositol 4-phosphate <=> ADP + 1-Phosphatidyl-1D-myo-inositol 3,4-bisphosphate (R05795, EC 2.7.1.154). Catalysed by phosphatidylinositol-4-phosphate 3-kinase: PIK3C2A, PIK3C2B.
1-Phosphatidyl-1D-myo-inositol 3,4-bisphosphate => 1-Phosphatidyl-1D-myo-inositol 3-phosphate. 1-Phosphatidyl-1D-myo-inositol 3,4-bisphosphate + H2O <=> 1-Phosphatidyl-1D-myo-inositol 3-phosphate + Orthophosphate (R07299, EC 3.1.3.66). Catalysed by inositol polyphosphate-4-phosphatase: INPP4A, INPP4B.
1-Phosphatidyl-1D-myo-inositol 3-phosphate => 1-Phosphatidyl-1D-myo-inositol 3,5-bisphosphate. ATP + 1-Phosphatidyl-1D-myo-inositol 3-phosphate <=> ADP + 1-Phosphatidyl-1D-myo-inositol 3,5-bisphosphate (R05802, EC 2.7.1.150). Catalysed by 1-phosphatidylinositol-3-phosphate 5-kinase: PIKFYVE (135885533).
1-Phosphatidyl-1D-myo-inositol 3,5-bisphosphate => 1-Phosphatidyl-1D-myo-inositol 5-phosphate. 1-Phosphatidyl-1D-myo-inositol 3,5-bisphosphate + H2O <=> 1-Phosphatidyl-1D-myo-inositol 5-phosphate + Orthophosphate (R10928, EC 3.1.3.95). Catalysed by myotubularin: MTM1; myotubularin-related protein 1/2: MTMR2 (135882039), MTMR1 (135883247); myotubularin-related protein 3/4: MTMR3 (135890281), MTMR4 (135890847); myotubularin-related protein 14: MTMR14 (135881937).
1-Phosphatidyl-1D-myo-inositol 5-phosphate => 1-Phosphatidyl-D-myo-inositol 4,5-bisphosphate. ATP + 1-Phosphatidyl-1D-myo-inositol 5-phosphate <=> ADP + 1-Phosphatidyl-D-myo-inositol 4,5-bisphosphate (R05803, EC 2.7.1.149). Catalysed by 1-phosphatidylinositol-5-phosphate 4-kinase: PIP4K2A (135873546), PIP4K2C (135891716), PIP4K2B (135894378).
1-Phosphatidyl-D-myo-inositol 4,5-bisphosphate => Phosphatidylinositol-3,4,5-trisphosphate. ATP + 1-Phosphatidyl-D-myo-inositol 4,5-bisphosphate <=> ADP + Phosphatidylinositol-3,4,5-trisphosphate (R04545, EC 2.7.1.153). Catalysed by phosphatidylinositol-4,5-bisphosphate 3-kinase catalytic subunit alpha/beta/delta: PIK3CA (135883440), PIK3CB (135883474), 135889480, PIK3CD (135893393); phosphatidylinositol-4,5-bisphosphate 3-kinase catalytic subunit gamma: PIK3CG (135873069).
Phosphatidylinositol-3,4,5-trisphosphate => 1-Phosphatidyl-1D-myo-inositol 3,4-bisphosphate. Phosphatidylinositol-3,4,5-trisphosphate + H2O <=> 1-Phosphatidyl-1D-myo-inositol 3,4-bisphosphate + Orthophosphate (R09827, EC 3.1.3.36, 3.1.3.86). Catalysed by inositol polyphosphate 5-phosphatase INPP5B/F: OCRL; phosphatidylinositol-3,4,5-trisphosphate 5-phosphatase 2: 135883886, INPPL1 (135886006); inositol polyphosphate 5-phosphatase INPP5E: INPP5E; synaptojanin: SYNJ2, SYNJ1.
1-Phosphatidyl-1D-myo-inositol 3,5-bisphosphate => 1-Phosphatidyl-1D-myo-inositol 3-phosphate. 1-Phosphatidyl-1D-myo-inositol 3,5-bisphosphate + H2O <=> 1-Phosphatidyl-1D-myo-inositol 3-phosphate + Orthophosphate (R12124, EC 3.1.3.-). Catalysed by phosphatidylinositol 3,5-bisphosphate 5-phosphatase: FIG4 (135875956).
1-Phosphatidyl-1D-myo-inositol 4-phosphate => 1-Phosphatidyl-D-myo-inositol. 1-Phosphatidyl-1D-myo-inositol 4-phosphate + H2O <=> 1-Phosphatidyl-D-myo-inositol + Orthophosphate (R11680, EC 3.1.3.-). Catalysed by phosphatidylinositol 4-phosphatase: SACM1L (135874152); phosphatidylinositol 4-phosphatase: INPP5F (135881515).
myo-Inositol 4-phosphate => myo-Inositol. myo-Inositol 4-phosphate + H2O <=> myo-Inositol + Orthophosphate (R01186, EC 3.1.3.25). Catalysed by myo-inositol-1(or 4)-monophosphatase: IMPA1, IMPA2.
D-myo-Inositol 1,4,5-trisphosphate => 1D-myo-Inositol 1,4,5,6-tetrakisphosphate. ATP + D-myo-Inositol 1,4,5-trisphosphate <=> ADP + 1D-myo-Inositol 1,4,5,6-tetrakisphosphate (R05800, EC 2.7.1.151). Catalysed by inositol-polyphosphate multikinase: IPMK.
1D-myo-Inositol 1,4,5,6-tetrakisphosphate => 1D-myo-Inositol 1,3,4,5,6-pentakisphosphate. ATP + 1D-myo-Inositol 1,4,5,6-tetrakisphosphate <=> ADP + 1D-myo-Inositol 1,3,4,5,6-pentakisphosphate (R05801, EC 2.7.1.151). Catalysed by inositol-polyphosphate multikinase: IPMK.
1D-myo-Inositol 1,3,4-trisphosphate => 1D-myo-Inositol 1,3,4,5-tetrakisphosphate. ATP + 1D-myo-Inositol 1,3,4-trisphosphate <=> ADP + 1D-myo-Inositol 1,3,4,5-tetrakisphosphate (R03428, EC 2.7.1.159). Catalysed by inositol-1,3,4-trisphosphate 5/6-kinase / inositol-tetrakisphosphate 1-kinase: ITPK1.
Phytic acid => 1-Diphosinositol pentakisphosphate. ATP + Phytic acid <=> ADP + 1-Diphosinositol pentakisphosphate (R05799, EC 2.7.4.24). Catalysed by inositol-hexakisphosphate/diphosphoinositol-pentakisphosphate 1-kinase: PPIP5K2 (135879920), PPIP5K1 (135884273).
1-Diphosinositol pentakisphosphate => 1D-myo-Inositol 1,5-bis(diphosphate) 2,3,4,6-tetrakisphosphate. ATP + 1-Diphosinositol pentakisphosphate <=> ADP + 1D-myo-Inositol 1,5-bis(diphosphate) 2,3,4,6-tetrakisphosphate (R10548, EC 2.7.4.21). Catalysed by inositol-hexakisphosphate 5-kinase: IP6K2 (135880997), IP6K1 (135881417).
Phytic acid => 5-PP-InsP5. ATP + Phytic acid <=> ADP + 5-PP-InsP5 (R09087, EC 2.7.4.21). Catalysed by inositol-hexakisphosphate 5-kinase: IP6K2, IP6K1.
5-PP-InsP5 => 1D-myo-Inositol 1,5-bis(diphosphate) 2,3,4,6-tetrakisphosphate. ATP + 5-PP-InsP5 <=> ADP + 1D-myo-Inositol 1,5-bis(diphosphate) 2,3,4,6-tetrakisphosphate (R08964, EC 2.7.4.24). Catalysed by inositol-hexakisphosphate/diphosphoinositol-pentakisphosphate 1-kinase: PPIP5K2, PPIP5K1.
D-myo-Inositol 1,3-bisphosphate => Inositol 1-phosphate. D-myo-Inositol 1,3-bisphosphate + H2O <=> Inositol 1-phosphate + Orthophosphate (R03330, EC 3.1.3.64). Catalysed by myotubularin: MTM1.
1D-myo-Inositol 3,4,5,6-tetrakisphosphate <=> 1D-myo-Inositol 1,3,4,5,6-pentakisphosphate. ATP + 1D-myo-Inositol 3,4,5,6-tetrakisphosphate <=> ADP + 1D-myo-Inositol 1,3,4,5,6-pentakisphosphate (R03479, EC 2.7.1.134). Catalysed by inositol-1,3,4-trisphosphate 5/6-kinase / inositol-tetrakisphosphate 1-kinase: ITPK1.
D-Glucose 6-phosphate <=> 1D-myo-Inositol 3-phosphate (R07324, EC 5.5.1.4). Catalysed by myo-inositol-1-phosphate synthase: ISYNA1 (135894185).

[Modules complete in this genome]
Inositol phosphate metabolism, Ins(1,3,4)P3 => phytate (M00132)
